Phytohormone action > signalling peptides > NCRP (non-cysteine-rich-peptide) category
Carica papaya, MapMan bin assignment (PLAZA 5.0)

Identifier: 11.10.1
Parent bin: Phytohormone action > signalling peptides
Child terms with annotated genes: Phytohormone action > signalling peptides > NCRP (non-cysteine-rich-peptide) category > PIP/PIPL-peptide activity (8); Phytohormone action > signalling peptides > NCRP (non-cysteine-rich-peptide) category > CLE-peptide activity (17); Phytohormone action > signalling peptides > NCRP (non-cysteine-rich-peptide) category > IMA/FEP-peptide activity (1); Phytohormone action > signalling peptides > NCRP (non-cysteine-rich-peptide) category > PNP-peptide activity (7); Phytohormone action > signalling peptides > NCRP (non-cysteine-rich-peptide) category > phytosulfokine activity (3); Phytohormone action > signalling peptides > NCRP (non-cysteine-rich-peptide) category > CEP-peptide activity (7); Phytohormone action > signalling peptides > NCRP (non-cysteine-rich-peptide) category > CIF-peptide activity (4); Phytohormone action > signalling peptides > NCRP (non-cysteine-rich-peptide) category > IDL-peptide activity (3); Phytohormone action > signalling peptides > NCRP (non-cysteine-rich-peptide) category > DVL/ROT-peptide activity (2); Phytohormone action > signalling peptides > NCRP (non-cysteine-rich-peptide) category > TDL-peptide activity (3); Phytohormone action > signalling peptides > NCRP (non-cysteine-rich-peptide) category > GLV/RGF/CLEL-peptide activity (13); Phytohormone action > signalling peptides > NCRP (non-cysteine-rich-peptide) category > CLE-TDIF-peptide activity (4)

Phytohormone action > signalling peptides > NCRP (non-cysteine-rich-peptide) category > PIP/PIPL-peptide activity (8):
- Cpa.g.sc20.68
- Cpa.g.sc6.93
- Cpa.g.sc77.31
- Cpa.g.sc77.29
- Cpa.g.sc106.103
- Cpa.g.sc106.96
- Cpa.g.sc160.4
- Cpa.g.sc21.139

Phytohormone action > signalling peptides > NCRP (non-cysteine-rich-peptide) category > CLE-peptide activity (17):
- Cpa.g.sc1.41
- Cpa.g.sc107.39
- Cpa.g.sc13.61
- Cpa.g.sc131.67
- Cpa.g.sc14.63
- Cpa.g.sc209.26
- Cpa.g.sc48.40
- Cpa.g.sc5.310
- Cpa.g.sc59.97
- Cpa.g.sc6.125
- Cpa.g.sc6.126
- Cpa.g.sc6.128
- Cpa.g.sc66.11
- Cpa.g.sc7.38
- Cpa.g.sc743.2
- Cpa.g.sc84.103
- Cpa.g.sc92.87

Phytohormone action > signalling peptides > NCRP (non-cysteine-rich-peptide) category > IMA/FEP-peptide activity (1):
Cpa.g.sc75.81

Phytohormone action > signalling peptides > NCRP (non-cysteine-rich-peptide) category > PNP-peptide activity (7):
Cpa.g.sc115.5, Cpa.g.sc21.89, Cpa.g.sc247.2, Cpa.g.sc334.4, Cpa.g.sc75.13, Cpa.g.sc75.14, Cpa.g.sc91.34

Phytohormone action > signalling peptides > NCRP (non-cysteine-rich-peptide) category > phytosulfokine activity (3):
- Cpa.g.sc53.4
- Cpa.g.c33491
- Cpa.g.sc5.75

Phytohormone action > signalling peptides > NCRP (non-cysteine-rich-peptide) category > CEP-peptide activity (7):
- Cpa.g.sc1124.2
- Cpa.g.sc55.177
- Cpa.g.sc177.22
- Cpa.g.sc55.176
- Cpa.g.sc160.7
- Cpa.g.sc55.175
- Cpa.g.sc64.5

Phytohormone action > signalling peptides > NCRP (non-cysteine-rich-peptide) category > CIF-peptide activity (4):
Cpa.g.sc140.20, Cpa.g.sc153.3, Cpa.g.sc21.102, Cpa.g.sc30.81

Phytohormone action > signalling peptides > NCRP (non-cysteine-rich-peptide) category > IDL-peptide activity (3):
- Cpa.g.sc42.109
- Cpa.g.sc49.40
- Cpa.g.sc7.1

Phytohormone action > signalling peptides > NCRP (non-cysteine-rich-peptide) category > DVL/ROT-peptide activity (2):
- Cpa.g.sc157.2
- Cpa.g.sc81.113

Phytohormone action > signalling peptides > NCRP (non-cysteine-rich-peptide) category > TDL-peptide activity (3):
- Cpa.g.sc107.30
- Cpa.g.sc9.59
- Cpa.g.sc4.154

Phytohormone action > signalling peptides > NCRP (non-cysteine-rich-peptide) category > GLV/RGF/CLEL-peptide activity (13):
- Cpa.g.sc3.216
- Cpa.g.sc998.2
- Cpa.g.sc14.249
- Cpa.g.sc153.18
- Cpa.g.sc46.77
- Cpa.g.sc1.170
- Cpa.g.sc49.161
- Cpa.g.sc8.186
- Cpa.g.sc12.102
- Cpa.g.sc59.90
- Cpa.g.sc49.49
- Cpa.g.sc26.113
- Cpa.g.sc72.52

Phytohormone action > signalling peptides > NCRP (non-cysteine-rich-peptide) category > CLE-TDIF-peptide activity (4):
Cpa.g.sc59.125, Cpa.g.c47449, Cpa.g.sc13.290, Cpa.g.sc8.165
